Organism: Eragrostis curvula
Source: MapMan bin assignment (PLAZA 5.0)

Regulatory factor (3):
EJB05_56090, EJB05_43222, EJB05_51112

Regulatory factor (2):
EJB05_16334, EJB05_50765

Regulatory factor (2):
EJB05_16607, EJB05_16641

E3 ubiquitin protein ligase (3):
EJB05_04141, EJB05_14999, EJB05_57942

MapMan bin: Cell cycle organisation > germline development > embryogenesis
Identifier: 13.7.4
Parent bin: Cell cycle organisation > germline development
Child terms with annotated genes: Cell cycle organisation > germline development > embryogenesis > regulatory factor (GEX1) (3); Cell cycle organisation > germline development > embryogenesis > regulatory factor (GEX3) (2); Cell cycle organisation > germline development > embryogenesis > regulatory factor (GCD1) (2); Cell cycle organisation > germline development > embryogenesis > E3 ubiquitin protein ligase (RHF) (3)
